Target: A6HCG4
Organism: Rattus norvegicus (translated from human by orthology)
Evidence: text mining, prediction, high-throughput screens or automatic expansion of pathway diagrams; not curated as such by hand
Identifier: A6HCG4

Text-mined or predicted regulation:
1. Transcription factors without a cited paper, each regulates transcription of A6HCG4: A0A8I5ZMQ8, E2f4, Ets1, Fos, Gata3 [PAZAR, DoRothEA confidence D]; A6KCI3 [HOCOMOCO, ReMap, DoRothEA confidence C]; Jund [ENCODE-proximal]